Glyoxylate cycle in Streptosporangium subroseum

Class: Carbohydrate metabolism. Proteins placed by automatic annotation (unreviewed entries).

Sub-pathway: (S)-malate from isocitrate
Step 2 of 2: malate synthase (EC 2.3.3.9). Genes: SAMN05216276_1023110 (A0A239JP73)
  glyoxylate + acetyl-CoA + H2O = (S)-malate + CoA + H(+) [RHEA:18181]
